A KEGG organism pathway
Organism: Actinomyces timonensis (Prokaryotes > Bacteria > Actinomycetota > Actinomyces)
Derived from the reference map by orthology, which does not show that the pathway is active here.
Only part of this genome's gene assignments is listed here.

## Reactions
- alpha-D-Glucose 6-phosphate <=> D-Glucose 1-phosphate. D-Glucose 1-phosphate <=> alpha-D-Glucose 6-phosphate (R00959, EC 5.4.2.2). Catalysed by phosphoglucomutase: pgm (ABXS69_00725).

Name of this pathway: Amino sugar and nucleotide sugar metabolism - Actinomyces timonensis
KEGG pathway atin00520
Class: Metabolism > Glycan biosynthesis and metabolism
